EMBL GEMs Vibrio ezurae NBRC 102218: Purine and Pyrimidine Biosynthesis
Organism: Vibrio ezurae NBRC 102218
25 reactions and 24 genes.
The model file names no subsystems; reactions are grouped by the subsystem or pathway that their identifiers have in BiGG, VMH, KEGG or MetaCyc, so a group may be only a fragment of its pathway.

1. Phosphoribosylaminoimidazole carboxylase (mutase rxn) (AIRC3), EC 5.4.99.18
   5-amino-1-(5-phospho-D-ribosyl)imidazole-4-carboxylate <=> 5-phosphoribosyl-5-carboxyaminoimidazole  (cytosol)
   Genes: WP_021714834.1

2. Aspartate carbamoyltransferase (ASPCT), EC 2.1.3.2
   L-Aspartate + Carbamoyl phosphate => N-Carbamoyl-L-aspartate + H+ + Phosphate  (cytosol)
   Genes: WP_040889935.1 or (WP_021712388.1 and WP_040889935.1)

3. Dihydroorotase (DHORTS), EC 3.5.2.3
   (S)-Dihydroorotate + H2O <=> N-Carbamoyl-L-aspartate + H+  (cytosol)
   Genes: WP_021713701.1

4. CTP synthase (glutamine) (CTPS2), EC 6.3.4.2
   ATP + L-Glutamine + H2O + UTP => ADP + CTP + L-Glutamate + 2 H+ + Phosphate  (cytosol)
   Genes: WP_021712278.1

5. Dihydoorotic acid dehydrogenase (quinone8) (DHORD2)
   (S)-Dihydroorotate + Ubiquinone-8 => Orotate + Ubiquinol-8  (cytosol)
   Genes: WP_021715082.1

6. Orotate phosphoribosyltransferase (ORPT), EC 2.4.2.10
   Orotidine 5'-phosphate + Diphosphate <=> Orotate + 5-Phospho-alpha-D-ribose 1-diphosphate  (cytosol)
   Genes: WP_021714641.1

7. Glutamine phosphoribosyldiphosphate amidotransferase (GLUPRT), EC 2.4.2.14
   L-Glutamine + H2O + 5-Phospho-alpha-D-ribose 1-diphosphate => L-Glutamate + Diphosphate + 5-Phospho-beta-D-ribosylamine  (cytosol)
   Genes: WP_021712645.1

8. Phosphoribosylglycinamide synthase (PRAGSr), EC 6.3.4.13
   ATP + Glycine + 5-Phospho-beta-D-ribosylamine <=> ADP + N1-(5-Phospho-D-ribosyl)glycinamide + H+ + Phosphate  (cytosol)
   Genes: WP_021714635.1

9. Phosphoribosylglycinamide formyltransferase (GARFT), EC 2.1.2.2
   10-Formyltetrahydrofolate + N1-(5-Phospho-D-ribosyl)glycinamide <=> N2-Formyl-N1-(5-phospho-D-ribosyl)glycinamide + H+ + 5,6,7,8-Tetrahydrofolate  (cytosol)
   Genes: WP_021712035.1

10. Phosphoribosylformylglycinamidine synthase (PRFGS), EC 6.3.5.3
   ATP + N2-Formyl-N1-(5-phospho-D-ribosyl)glycinamide + L-Glutamine + H2O => ADP + 2-(Formamido)-N1-(5-phospho-D-ribosyl)acetamidine + L-Glutamate + H+ + Phosphate  (cytosol)
   Genes: WP_021712109.1

11. Phosphoribosylaminoimidazole synthase (PRAIS), EC 6.3.3.1
   ATP + 2-(Formamido)-N1-(5-phospho-D-ribosyl)acetamidine => ADP + 5-amino-1-(5-phospho-D-ribosyl)imidazole + 2 H+ + Phosphate  (cytosol)
   Genes: WP_021712034.1

12. Phosphoribosylaminoimidazole carboxylase (AIRC2), EC 6.3.4.18
   5-amino-1-(5-phospho-D-ribosyl)imidazole + ATP + Bicarbonate => 5-phosphoribosyl-5-carboxyaminoimidazole + ADP + H+ + Phosphate  (cytosol)
   Genes: WP_021714833.1

13. Phosphoribosylaminoimidazolecarboxamide formyltransferase (AICART), EC 2.1.2.3
   10-Formyltetrahydrofolate + 5-Amino-1-(5-Phospho-D-ribosyl)imidazole-4-carboxamide <=> 5-Formamido-1-(5-phospho-D-ribosyl)imidazole-4-carboxamide + 5,6,7,8-Tetrahydrofolate  (cytosol)
   Genes: WP_021714634.1

14. IMP cyclohydrolase (IMPC), EC 3.5.4.10
   H2O + IMP <=> 5-Formamido-1-(5-phospho-D-ribosyl)imidazole-4-carboxamide  (cytosol)
   Genes: WP_021714634.1

15. GAR transformylase-T (GART), EC 2.1.2.-
   ATP + Formate + N1-(5-Phospho-D-ribosyl)glycinamide => ADP + N2-Formyl-N1-(5-phospho-D-ribosyl)glycinamide + H+ + Phosphate  (cytosol)
   Genes: WP_021713210.1

16. Dihydroorotic acid (menaquinone-8) (DHORD5)
   (S)-Dihydroorotate + Menaquinone 8 => Menaquinol 8 + Orotate  (cytosol)
   Genes: WP_021715082.1

17. Orotidine-5'-phosphate decarboxylase (OMPDC), EC 4.1.1.23
   H+ + Orotidine 5'-phosphate => CO2 + UMP  (cytosol)
   Genes: WP_021712678.1

18. Phosphoribosylaminoimidazolesuccinocarboxamide synthase (PRASCSi), EC 6.3.2.6
   5-amino-1-(5-phospho-D-ribosyl)imidazole-4-carboxylate + L-Aspartate + ATP => (S)-2-[5-Amino-1-(5-phospho-D-ribosyl)imidazole-4-carboxamido]succinate + ADP + H+ + Phosphate  (cytosol)
   Genes: WP_021713168.1

19. Adenylosuccinate lyase (ADSL2r), EC 4.3.2.2
   (S)-2-[5-Amino-1-(5-phospho-D-ribosyl)imidazole-4-carboxamido]succinate <=> 5-Amino-1-(5-Phospho-D-ribosyl)imidazole-4-carboxamide + Fumarate  (cytosol)
   Genes: WP_021713025.1

20. Adenylsuccinate lyase (ADSL1r), EC 4.3.2.2
   N6-(1,2-Dicarboxyethyl)-AMP <=> AMP + Fumarate  (cytosol)
   Genes: WP_021713025.1

21. Adenylosuccinate synthase (ADSS), EC 6.3.4.4
   L-Aspartate + GTP + IMP => N6-(1,2-Dicarboxyethyl)-AMP + GDP + 2 H+ + Phosphate  (cytosol)
   Genes: WP_021715023.1

22. GMP reductase (GMPR), EC 1.7.1.7
   GMP + 2 H+ + Nicotinamide adenine dinucleotide phosphate - reduced => IMP + Nicotinamide adenine dinucleotide phosphate + Ammonium  (cytosol)
   Genes: WP_021713439.1

23. IMP dehydrogenase (IMPD), EC 1.1.1.205
   H2O + IMP + Nicotinamide adenine dinucleotide => H+ + Nicotinamide adenine dinucleotide - reduced + Xanthosine 5'-phosphate  (cytosol)
   Genes: WP_021712164.1 or WP_021713496.1

24. GMP synthase (GMPS), EC 6.3.5.2
   ATP + Ammonium + Xanthosine 5'-phosphate => AMP + GMP + 2 H+ + Diphosphate  (cytosol)
   Genes: WP_021713824.1

25. GMP synthase (GMPS2), EC 6.3.5.2
   ATP + L-Glutamine + H2O + Xanthosine 5'-phosphate => AMP + L-Glutamate + GMP + 2 H+ + Diphosphate  (cytosol)
   Genes: WP_021712163.1 or WP_021713824.1

Genes: WP_021713025.1, WP_021715023.1, WP_021714634.1, WP_021714833.1, WP_021714834.1, WP_040889935.1, WP_021712388.1, WP_021712278.1, WP_021715082.1, WP_021713701.1, WP_021712035.1, WP_021713210.1, WP_021712645.1, WP_021713439.1, WP_021713824.1, WP_021712163.1, WP_021712164.1, WP_021713496.1, WP_021712678.1, WP_021714641.1, WP_021714635.1, WP_021712034.1, WP_021713168.1, WP_021712109.1